# Sphingolipid metabolism - Metabacillus sediminilitoris
KEGG pathway msem00600
Organism: Metabacillus sediminilitoris (Prokaryotes > Bacteria > Bacilli > Metabacillus)
Derived from the reference map by orthology, which does not show that the pathway is active here.
Class: Metabolism > Lipid metabolism

Reactions
- Digalactosylceramide => Galactosylceramide. Digalactosylceramide + H2O <=> Galactosylceramide + D-Galactose (R04019, EC 3.2.1.22). Catalysed by alpha-galactosidase: melA (GMB29_15475); alpha-galactosidase: GMB29_03530.
- Glucosylceramide => N-Acylsphingosine. Glucosylceramide + H2O <=> D-Glucose + N-Acylsphingosine (R01498, EC 3.2.1.45). Catalysed by glucosylceramidase: GMB29_06495.
- Lactosylceramide => Glucosylceramide. Lactosylceramide + H2O <=> Glucosylceramide + D-Galactose (R03355, EC 3.2.1.23). Catalysed by beta-galactosidase: GMB29_03525.
- alpha-D-Galactosyl-(1->4)-beta-D-galactosyl-(1->4)-beta-D-glucosyl-(1<->1)-ceramide => Lactosylceramide. alpha-D-Galactosyl-(1->4)-beta-D-galactosyl-(1->4)-beta-D-glucosyl-(1<->1)-ceramide + H2O <=> D-Galactose + Lactosylceramide (R03618, EC 3.2.1.22). Catalysed by alpha-galactosidase: melA; alpha-galactosidase: GMB29_03530.
- D-Glucosylsphingosine => Sphingosine. D-Glucosylsphingosine + H2O <=> D-Glucose + Sphingosine (R13178, EC 3.2.1.45). Catalysed by glucosylceramidase: GMB29_06495.
